Organism: Acinonyx jubatus. Proteins placed by automatic annotation (unreviewed entries).

Sub-pathway: N-formimidoyl-L-glutamate from L-histidine
Step 1 of 3: histidine ammonia-lyase (EC 4.3.1.3). Genes: HAL (A0A6I9ZQ96)
  L-histidine = trans-urocanate + NH4(+) [RHEA:21232]
Step 2 of 3: urocanate hydratase (EC 4.2.1.49). Genes: UROC1 (A0A6J1YKH2)
  4-imidazolone-5-propanoate = trans-urocanate + H2O [RHEA:13101]
Step 3 of 3: imidazolonepropionase (EC 3.5.2.7). Genes: AMDHD1 (A0A6J2AAA0)
  4-imidazolone-5-propanoate + H2O = N-formimidoyl-L-glutamate [RHEA:23660]

Not placed at a step:
Other members. Genes: FTCD (A0A6J1XX50)

Pathway: L-histidine degradation into L-glutamate (amino-acid degradation) in Acinonyx jubatus.
